IMP biosynthesis via de novo pathway in Trametes versicolor FP-101664 SS1

Class: Purine metabolism. Proteins placed by automatic annotation (unreviewed entries).

Sub-pathway: N(1)-(5-phospho-D-ribosyl)glycinamide from 5-phospho-alpha-D-ribose 1-diphosphate
Step 1 of 2: amidophosphoribosyltransferase (EC 2.4.2.14). Genes: TRAVEDRAFT_176001 (R7S782)
  5-phospho-beta-D-ribosylamine + L-glutamate + diphosphate = 5-phospho-alpha-D-ribose 1-diphosphate + L-glutamine + H2O [RHEA:14905]
